Organism: Cardamine hirsuta
Source: MapMan bin assignment (PLAZA 5.0)

Genes assigned to this bin (2):
- CARHR159400
- CARHR165190

MapMan bin: RNA processing > RNA modification > tRNA methylation > TRM7-TRM732/TRM734 tRNA cytidine/guanosine-methyltransferase complex > component TRM732
Identifier: 16.5.7.2.2
Parent bin: RNA processing > RNA modification > tRNA methylation > TRM7-TRM732/TRM734 tRNA cytidine/guanosine-methyltransferase complex
